Organism: Glycine max
Source: SoyCyc table of 20230103 (computationally predicted pathway/genome database)

Reactions in order:
1. geranyl diphosphate + H2O => geraniol + diphosphate (EC 4.2.3.-)
   enzyme: geraniol synthase, encoded by Glyma.12G197500, Glyma.12G197400, Glyma.13G304500
2. NADP+ + geraniol => H+ + NADPH + geranial (EC 1.1.1.183)
   enzyme: geraniol dehydrogenase, encoded by Glyma.15G059500, Glyma.13G255300
3. geranial <=> neral (spontaneous)

Genes (5): Glyma.12G197500, Glyma.12G197400, Glyma.13G304500, Glyma.15G059500, Glyma.13G255300

Pathway name: geraniol and geranial biosynthesis

Identifier: PWY-5829
Synonyms: citral biosynthesis
Pathway class: Monoterpenoid Biosynthesis
Linked pathways: geraniol -> geranyl acetate biosynthesis; geranyl diphosphate -> geranyl diphosphate biosynthesis
Expected taxonomic range: Viridiplantae
Expected taxonomic range: Viridiplantae
References: PMID 17683737, 15184006, 15680986, 20438135, 12481088, 17187833, 17230350, 14657409, 15680985, 16150417, 17592476

Summary (from the reference record of this pathway):
Natural essential oils contain monoterpenes as one of their major constituents. The oil accumulates in glands found in leaves, petals and trichomes, and geraniol is an acyclic monoterpene alcohol that is found in the essential oils of Cymbopogon citratus lemon grass [PMID 17230350], Zingiber officinale ginger [PMID 11743782] and Ocimum basilicum basil [PMID 14657409]. It is also emitted from flowers of many plant species with an intense rose scent. In the camphor tree Cinnamomum tenuipile the leaves accumulate almost 86-98% geraniol in their essential oil [PMID 15680985]. geraniol decreases the acitivity of a key polyamine biosynthesis enzyme, ornithine decarboxylase which is enhanced during cancer growth. The antiproliferative properties of geraniol are based on its inhibitory effect on polyamine metabolism. The oxidation products of geraniol, geranial and neral are often found together,this mixture is also called citral which imparts the characteristic 'lemon' flavor to the oils. Citral is a valuable flavor and scent regent used extensively in food and perfume industry [PMID 16150417], geraniol is also the key precursor of nerol, citronellol and their esters. Many plant enzymes that participate in the biosynthetic pathways of oil compounds have been characterized. geraniol is synthesized from geranyl diphosphate and geraniol synthase (GES) enzyme catalyzing this conversion has been isolated from many species. The flavor and aroma of Solanum lycopersicum has been modified by metabolic engineering of the basil GES gene under the control of the tomato ripening specific polygalactouronase promoter and successfully increased the monoterpene content [PMID 17592476].
